# Vesicle trafficking > multi-pathway trafficking regulation > target membrane fusion > SNARE membrane fusion complexes > R-type SNARE longin components > YKT6-group component

Organism: Zea mays
Source: MapMan bin assignment (MapMan store resource 537)

Genes assigned to this bin (3):
- LOC100273772 (uncharacterized LOC100273772)
- LOC100284621 (VAMP-like protein YKT62)
- LOC100282605 (VAMP-like protein YKT62)

Identifier: 22.5.3.1.5.2
Parent bin: Vesicle trafficking > multi-pathway trafficking regulation > target membrane fusion > SNARE membrane fusion complexes > R-type SNARE longin components
